EMBL GEMs Uliginosibacterium gangwonense DSM 18521: Phosphate and sulfur
Organism: Uliginosibacterium gangwonense DSM 18521
7 reactions and 2 genes.
The model file names no subsystems; reactions are grouped by the subsystem or pathway that their identifiers have in BiGG, VMH, KEGG or MetaCyc, so a group may be only a fragment of its pathway.

reaction | equation | compartment | EC | gene rule | PMID
FMN dependent monooxygenase  ethanesulfonate | O2 + Ethanesulfonate + Flavin mononucleotide reduced -> Acetaldehyde + FMN + H+ + H2O + Sulfite | cytosol | - | WP_018608833.1 | -
Sulfite reductase  NADPH2 | 4 H+ + 3 Nicotinamide adenine dinucleotide phosphate - reduced + Sulfite -> 3 H2O + Hydrogen sulfide + 3 Nicotinamide adenine dinucleotide phosphate | cytosol | 1.8.1.2 | WP_018608907.1 | -
FmnRD dependent monooxygenase  methanesulfonate | Methanesulfonate + O2 + Flavin mononucleotide reduced -> Formaldehyde + FMN + H+ + H2O + Sulfite | cytosol | - | WP_018608833.1 | -
FMN dependent monooxygenase  butanesulfonate | O2 + Butanesulfonate + Flavin mononucleotide reduced -> Butanal + FMN + H+ + H2O + Sulfite | cytosol | - | WP_018608833.1 | -
FMN dependent monooxygenase  taurine | O2 + Taurine + Flavin mononucleotide reduced -> FMN + H+ + H2O + Sulfite + Aminoacetaldehyde | cytosol | - | WP_018608833.1 | -
FMN dependent monooxygenase  sulfoacetate | O2 + Flavin mononucleotide reduced + Sulfoacetate -> FMN + Glyoxylate + H+ + H2O + Sulfite | cytosol | - | WP_018608833.1 | -
FMN dependent monooxygenase  isethionate | O2 + Flavin mononucleotide reduced + Isethionate -> FMN + Glycolaldehyde + H+ + H2O + Sulfite | cytosol | - | WP_018608833.1 | -